Organism: Setaria italica
Source: MapMan bin assignment (PLAZA 5.0)

Genes assigned to this bin (1):
- Seita.9G038600

MapMan bin: RNA biosynthesis > RNA polymerase II-dependent transcription > transcription elongation > TFIIs transcription elongation factor
Identifier: 15.3.5.6
Parent bin: RNA biosynthesis > RNA polymerase II-dependent transcription > transcription elongation
